One subsystem of EMBL GEMs Buttiauxella ferragutiae ATCC 51602, a genome-scale metabolic model of Buttiauxella ferragutiae ATCC 51602: 8 reactions and 15 genes.
The model file names no subsystems; reactions are grouped by the subsystem or pathway that their identifiers have in BiGG, VMH, KEGG or MetaCyc, so a group may be only a fragment of its pathway.

1. 4 hydroxyphenylacetate 3 monooxygenase FADH2, EC 1.14.14.9
   FADH2 + O2 + 4-Hydroxyphenylacetate → FAD + H2O + 3-4-Dihydroxyphenylacetate  (cytosol)
   Genes: WP_064545142.1 or WP_064547186.1

2. 3 4 dihydroxyphenylacetate 2 3 dioxygenase, EC 1.13.11.15
   O2 + 3-4-Dihydroxyphenylacetate → H+ + 2-Hydroxy-5-carboxymethylmuconate-Semialdehyde  (cytosol)
   Genes: WP_064545152.1 or WP_064547204.1

3. 4 carboxy 2 hydroxymuconate 6 semialdehyde dehydrogenase, EC 1.2.1.60
   H2O + NAD+ + 2-Hydroxy-5-carboxymethylmuconate-Semialdehyde → 2 H+ + NADH + 5-Carboxymethyl-2-hydroxymuconate  (cytosol)
   Genes: WP_064541136.1 or WP_064547208.1

4. 5 carboxymethyl 2 hydroxymuconate delta isomerase, EC 5.3.3.10
   5-Carboxymethyl-2-hydroxymuconate → 5-Carboxy-2-oxohept-3-enedioate  (cytosol)
   Genes: WP_064545150.1 or WP_064547203.1

5. 5 carboxy 2 oxohept 3 enedioate decarboxylation
   H+ + 5-Carboxy-2-oxohept-3-enedioate → CO2 + 2-Hydroxyhepta-2-4-dienedioate  (cytosol)
   Genes: WP_064547211.1

6. 2hh24dd hydratase
   H2O + 2-Hydroxyhepta-2-4-dienedioate → 4-Hydroxy-2-ketopimelate  (cytosol)
   Genes: WP_064545148.1 or WP_064547382.1

7. 4h2kpi Lyase, EC 4.1.2.52
   4-Hydroxy-2-ketopimelate → Pyruvate + Succinic semialdehyde  (cytosol)
   Genes: WP_064545146.1 or WP_064547384.1

8. 4 hydroxyphenylacetate 3 monooxygenase nadh, EC 1.14.14.9
   H+ + NADH + O2 + 4-Hydroxyphenylacetate → H2O + NAD+ + 3-4-Dihydroxyphenylacetate  (cytosol)
   Genes: WP_064545140.1 or WP_064545142.1 or WP_064547185.1 or WP_064547186.1 or (WP_064547185.1 and WP_064547186.1)

Genes: WP_064545148.1, WP_064547382.1, WP_064545146.1, WP_064547384.1, WP_064545142.1, WP_064547186.1, WP_064541136.1, WP_064547208.1, WP_064545150.1, WP_064547203.1, WP_064545152.1, WP_064547204.1, WP_064545140.1, WP_064547185.1, WP_064547211.1

Subsystem: 4 hydroxyphenylacetate catabolism